geranyl diphosphate biosynthesis

Organism: Oryza barthii
Source: ObarthiiCyc enzyme list, placed on PMN pathways by enzyme name (computationally predicted pathway/genome database)

Reactions in order:
1. prenyl diphosphate + 3-methylbut-3-en-1-yl diphosphate => geranyl diphosphate + diphosphate (EC 2.5.1.1; GPPSYN-RXN)
   enzyme: geranyl diphosphate synthase, encoded by OBART08G05430, OBART07G19970

Genes (2): OBART08G05430, OBART07G19970

Identifier: PWY-5122
Synonyms: GPP biosynthesis
Pathway class: All-trans Polyprenyl Diphosphate Biosynthesis
Linked pathways: 3-methylbut-3-en-1-yl diphosphate -> methylerythritol phosphate pathway I
Evidence in the reference record: experimental

Summary (from the reference record of this pathway):
General Information: geranyl diphosphate (geranyl pyrophosphate, GPP) is the universal precursor of several classes of compounds, including the monoterpenes, a diverse group of compounds crucial for numerous biological roles. In plants monoterpenes are involved in defence against herbivores and pathogens, allelopathic interactions and pollination. Monoterpenes are also amongst the most important constituents of flavorings and fragrances for human consumption and can serve as therapeutic agents in human medicine (for review see [PMID 11069698]). GPP is produced by geranyl pyrophosphate synthases which catalyze the condensation of 3-methylbut-3-en-1-yl diphosphate (isopentenyl pyrophosphate, IPP) with prenyl diphosphate (dimethylallyl pyrophosphate, DMAPP) following a head-to-tail mechanism. In plants GPP is synthesized in plastids; IPP and DMAPP originate from the methylerythritol phosphate pathway I.
